Lipid IV(A) biosynthesis in Cuscuta australis

Class: Glycolipid biosynthesis. Proteins placed by automatic annotation (unreviewed entries).

Sub-pathway: lipid IV(A) from (3R)-3-hydroxytetradecanoyl-[acyl-carrier-protein] and UDP-N-acetyl-alpha-D-glucosamine
Step 2 of 6: UDP-3-O-acyl-N-acetylglucosamine deacetylase (EC 3.5.1.108). Genes: DM860_017863 (A0A328DQZ0)
  a UDP-3-O-[(3R)-3-hydroxyacyl]-N-acetyl-alpha-D-glucosamine + H2O = a UDP-3-O-[(3R)-3-hydroxyacyl]-alpha-D-glucosamine + acetate [RHEA:67816]

Not placed at a step:
Other members. Genes: DM860_008709 (A0A328D9M1)
